Propanoyl-CoA degradation in Stakelama sediminis

Class: Metabolic intermediate metabolism. Proteins placed by automatic annotation (unreviewed entries).

Sub-pathway: succinyl-CoA from propanoyl-CoA
Step 1 of 3: propionyl-CoA carboxylase (EC 6.4.1.3). Genes: FHR23_002296 (A0A840Z0E1)
  propanoyl-CoA + hydrogencarbonate + ATP = (S)-methylmalonyl-CoA + ADP + phosphate + H(+) [RHEA:23720]
